Organism: Pseudofrankia inefficax. Proteins placed by automatic annotation (unreviewed entries).

Member: pyridoxal 5'-phosphate synthase (glutamine hydrolyzing) (EC 4.3.3.6). Genes: pdxS (FraEuI1c_2325, E3J081)
  aldehydo-D-ribose 5-phosphate + D-glyceraldehyde 3-phosphate + L-glutamine = pyridoxal 5'-phosphate + L-glutamate + phosphate + 3 H2O + H(+) [RHEA:31507]
Member: pyridoxal 5'-phosphate synthase (glutamine hydrolyzing) (EC 4.3.3.6); glutaminase (EC 3.5.1.2). Genes: pdxT (FraEuI1c_2326, E3J082)
  aldehydo-D-ribose 5-phosphate + D-glyceraldehyde 3-phosphate + L-glutamine = pyridoxal 5'-phosphate + L-glutamate + phosphate + 3 H2O + H(+) [RHEA:31507]
  L-glutamine + H2O = L-glutamate + NH4(+) [RHEA:15889]

Pathway: pyridoxal 5'-phosphate biosynthesis (cofactor biosynthesis) in Pseudofrankia inefficax.
